DTDP-L-rhamnose biosynthesis in Aeropyrum pernix K1

Class: Carbohydrate biosynthesis. Proteins placed by automatic annotation (unreviewed entries).

Member: dTDP-4-dehydrorhamnose 3,5-epimerase (EC 5.1.3.13). Genes: rfbC (APE_1178, Q9YCT3)
  dTDP-4-dehydro-6-deoxy-alpha-D-glucose = dTDP-4-dehydro-beta-L-rhamnose [RHEA:16969]
